Ubiquinone and other terpenoid-quinone biosynthesis - Scrofimicrobium appendicitidis
KEGG pathway sapp00130
Organism: Scrofimicrobium appendicitidis (Prokaryotes > Bacteria > Actinomycetota > Scrofimicrobium)
Genes are placed on KEGG's reference pathway by orthology. The organism may not use every step.
Only part of this genome's gene assignments is listed here.
Class: Metabolism > Metabolism of cofactors and vitamins

Ubiquinone (UQ), also called coenzyme Q, and plastoquinone (PQ) are electron carriers in oxidative phosphorylation and photosynthesis, respectively. The quinoid nucleus of ubiquinone is derived from the shikimate pathway; 4-hydroxybenzoate is directly formed from chorismate in bacteria, while it can be formed from either chorismate or tyrosine in yeast. The following biosynthesis of terpenoid moiety involves reactions of prenylation, decarboxylation, and three hydroxylations alternating with three methylations. The order of these reactions are somewhat different between bacteria and yeast. Phylloquinone (vitamin K1), menaquinone (vitamin K2), and tocopherol (vitamin E) are fat-soluble vitamins. Phylloquinone is a compound present in all photosynthetic plants serving as a cofactor for photosystem I-mediated electron transport. Menaquinone is an obligatory component of the electron-transfer pathway in bacteria.

Reactions:
* Chorismate <=> Isochorismate (R01717, EC 5.4.4.2). Catalysed by isochorismate synthase: SAC06_09060.
* Isochorismate => 2-Succinyl-5-enolpyruvyl-6-hydroxy-3-cyclohexene-1-carboxylate. Isochorismate + 2-Oxoglutarate <=> 2-Succinyl-5-enolpyruvyl-6-hydroxy-3-cyclohexene-1-carboxylate + CO2 (R08165, EC 2.2.1.9). Catalysed by 2-succinyl-5-enolpyruvyl-6-hydroxy-3-cyclohexene-1-carboxylate synthase: menD (SAC06_09075).
* 2-Succinylbenzoate => 2-Succinylbenzoyl-CoA. ATP + 2-Succinylbenzoate + CoA <=> AMP + Diphosphate + 2-Succinylbenzoyl-CoA (R04030, EC 6.2.1.26). Catalysed by o-succinylbenzoate---CoA ligase: SAC06_09110.
